Organism: Corchorus capsularis

Inferred computationally, by protein orthology, from the curated rice pathway; names of forms and residue numbers follow that pathway's proteins.

Steps (the source gives no order):

Step 1. Conversion of L-Glu to L-Asp
Equation: L-Glu + OA => L-Asp + 2OG
Compartment: plastid stroma
Catalyst: aspartate aminotransferase, L-aspartate:2-oxoglutarate transaminase activity (EC 2.6.1.1)
Where:
  L-Glu = L-glutamate(1-)
  OA = oxaloacetate(2-)
  L-Asp = L-aspartate(1-)
  2OG = 2-oxoglutarate(2-)
  aspartate aminotransferase = any of Homologues of aspartate aminotransferase, CCACVL1_11119, CCACVL1_23386, CCACVL1_26819
  Homologues of aspartate aminotransferase = any of CCACVL1_08622, CCACVL1_23182
Follows, from another pathway: Asparaginase

Step 2. Formation of L-Asn catalyzed by asparagine synthase
Equation: L-Gln + L-Asp + ATP + H2O => PPi + L-Glu + L-Asn + AMP
Compartment: cytosol
Catalyst: CCACVL1_26775, asparagine synthase (glutamine-hydrolyzing) activity (EC 6.3.5.4)
Where:
  L-Gln = L-glutamine zwitterion
  L-Asn = L-asparagine zwitterion
Follows, from another pathway: Aspartate aminotransferase

Step 3. Formation of L-Asn catalyzed by aspartate-ammonia ligase
Equation: L-Asp + NH3 + ATP => PPi + L-Asn + AMP
Compartment: cytosol
Catalyst: CCACVL1_26775, aspartate-ammonia ligase activity (EC 6.3.1.1)

Participating genes (6): CCACVL1_08622, CCACVL1_11119, CCACVL1_23182, CCACVL1_23386, CCACVL1_26775, CCACVL1_26819

These steps make up the pathway: Asparagine biosynthesis
Plant Reactome R-CCP-1119553; GO: obsolete L-asparagine biosynthetic process from oxaloacetate (GO:0019266)

Parent pathway: Amino acid biosynthesis